One subsystem of Path2Models BMID000000141818, a genome-scale metabolic model of Acinetobacter sp. (strain JCM 1667 / KCTC 23045 / DR1): 15 reactions and 14 genes.
The model assigns no subsystems; reactions are grouped by the KEGG pathway of their KEGG reaction, so a group may be only a fragment of its pathway. Arrows are two-way because the pipeline did not curate directions.

1. L-Glutamate:ammonia ligase (ADP-forming), EC 6.3.1.2
   H(+) + L-glutamine zwitterion + ADP + phosphate <-> NH4(+) + ATP + L-glutamate  (intracellular)
   Genes: glnA or AOLE_RS11400 or AOLE_RS14515

2. L-Glutamate:NADP+ oxidoreductase (transaminating), EC 1.4.1.13
   H(+) + 2-oxoglutarate + L-glutamine zwitterion + NADPH <-> NADP(+) + 2 L-glutamate  (intracellular)
   Genes: gltB or AOLE_RS01570 or AOLE_RS01835 or AOLE_RS04740 or gdhA

3. L-glutamate:NAD+ oxidoreductase (transaminating), EC 1.4.1.14
   H(+) + NADH(2-) + 2-oxoglutarate + L-glutamine zwitterion <-> NAD(+) + 2 L-glutamate  (intracellular)
   Genes: gltB or AOLE_RS01570 or AOLE_RS01835 or AOLE_RS04740 or gdhA

4. L-glutamate:NAD+ oxidoreductase (deaminating), EC 1.4.1.2, 1.4.1.3, 1.4.1.4
   H2O + NAD(+) + L-glutamate <-> H(+) + NADH(2-) + NH4(+) + 2-oxoglutarate  (intracellular)
   Genes: AOLE_RS01835 or gdhA or gltB or AOLE_RS01570 or AOLE_RS04740

5. L-Glutamate:NADP+ oxidoreductase (deaminating), EC 1.4.1.13, 1.4.1.2, 1.4.1.3, 1.4.1.4
   H2O + NADP(+) + L-glutamate <-> H(+) + NH4(+) + 2-oxoglutarate + NADPH  (intracellular)
   Genes: AOLE_RS01835 or gdhA or gltB or AOLE_RS01570 or AOLE_RS04740

6. NIRBD-RXN.c, EC 1.6.6.-, 1.7.1.4
   5 H(+) + 3 NADH(2-) + nitrite <-> NH4(+) + 2 H2O + 3 NAD(+)  (intracellular)
   Genes: nirB

7. nitrite:NAD+ oxidoreductase, EC 1.17.3.2, 1.7.1.1, 1.7.1.2
   H(+) + NADH(2-) + nitrate <-> nitrite + H2O + NAD(+)  (intracellular)
   Genes: AOLE_RS07285

8. nitrite:acceptor oxidoreductase, EC 1.7.99.4
   nitrite + H2O + an oxidized electron acceptor <-> nitrate + AH2  (intracellular)
   Genes: AOLE_RS07285

9. nitrite:ferredoxin oxidoreductase, EC 1.7.7.2
   nitrite + 2 oxidized ferredoxin + H2O <-> 2 reduced ferredoxin + nitrate  (intracellular)
   Genes: AOLE_RS07285

10. Ammonia:ferredoxin oxidoreductase, EC 1.7.7.1
   7 H(+) + nitrite + 6 reduced ferredoxin <-> NH4(+) + 6 oxidized ferredoxin + 2 H2O  (intracellular)
   Genes: nirB

11. Nitrite reductase (NAD(P)H), EC 1.7.1.4
   5 H(+) + nitrite + 3 NADPH <-> NH4(+) + 2 H2O + 3 NADP(+)  (intracellular)
   Genes: nirB

12. nitrite:NADP+ oxidoreductase, EC 1.7.1.1, 1.7.1.2, 1.7.1.3
   H(+) + nitrate + NADPH <-> nitrite + H2O + NADP(+)  (intracellular)
   Genes: AOLE_RS07285

13. ethylnitronate:oxygen 2-oxidoreductase (nitrite-forming), EC 1.13.12.16
   H(+) + nitrite + H2O + flavin mononucleotide + acetaldehyde <-> FMNH2 + nitroethane + dioxygen  (intracellular)
   Genes: AOLE_RS04815 or AOLE_RS11985

14. ammonia:ferricytochrome-c oxidoreductase, EC 1.7.2.2
   6 H(+) + nitrite + 6 ferrocytochrome c <-> NH4(+) + 2 H2O + 6 ferricytochrome c  (intracellular)
   Genes: nirB

15. carbonate hydro-lyase (carbon-dioxide-forming), EC 1.6.5.4, 4.2.1.1
   H(+) + bicarbonate <-> CO(2) + H2O  (intracellular)
   Genes: AOLE_RS01345 or AOLE_RS14400

Subsystem: Nitrogen metabolism